A KEGG organism pathway
Organism: Diuraphis noxia (Russian wheat aphid) (Eukaryotes > Animals > Insects > other Insecta)
Genes are placed on KEGG's reference pathway by orthology. The organism may not use every step.

[Interactions and regulation (reference wiring, genes placed by orthology)]
  chico activates Pi3K92E/107166719 [PIK3R1_2_3]/107169693 [PIK3R1_2_3].
  Pi3K92E/107166719 [PIK3R1_2_3]/107169693 [PIK3R1_2_3] activates Phosphatidylinositol-3,4,5-trisphosphate.
  Phosphatidylinositol-3,4,5-trisphosphate activates Akt.
  Akt activates Ac76E group (Ac76E, Ac3, Ac78C, 107168960 [ADCY1], 107169163 [ADCY5]).
  Akt inhibits foxo by phosphorylation.
  Akt activates mTor/raptor by phosphorylation.
  Akt indirectly activates AMPKalpha/alc.
  Ac76E group activates 3',5'-Cyclic AMP.
  3',5'-Cyclic AMP activates Pka-C1/107166698 [PKA]/107173985 [PKA].
  Pka-C1/107166698 [PKA]/107173985 [PKA] inhibits foxo by phosphorylation.
  foxo induces expression of Sod2, Cat and Atg5.
  AMPKalpha/alc inhibits mTor/raptor.
  mTor/raptor activates 107172741 [RPS6KB] by phosphorylation.
  Ras85D activates Pi3K92E/107166719 [PIK3R1_2_3]/107169693 [PIK3R1_2_3].
  foxo induces expression of Sod2/107165315 [SOD1] and l(2)efl group (l(2)efl, 107163219 [HSPA1_6_8], 107163583 [HSPA1_6_8], 107163650 [HSPA1_6_8], 107167443 [HSPA1_6_8], 107167510 [HSPA1_6_8], 107168869 [HSPA1_6_8], 107169808 [HSPA1_6_8], 107172656 [HSPA1_6_8]).
  107171649 [SIRT1] activates foxo.
  HDAC1 indirectly inhibits 107171649 [SIRT1].
  chico activates Pi3K92E.
  Pi3K92E activates Phosphatidylinositol-3,4,5-trisphosphate.
  107172741 [RPS6KB] inhibits 107161798 [FOXA2].
  107161798 [FOXA2] induces expression of Sod2 and Cat.

[Genes]
  107166147: LIRP-like [K04526]
  107169120: bombyxin C-2-like [K04526]
  chico (107161961): insulin receptor substrate 1 [K16172]
  Ras85D (107173957): GTPase HRas [K07827]
  Pi3K92E (107164340): phosphatidylinositol 4,5-bisphosphate 3-kinase catalytic subunit delta isoform [K00922; EC 2.7.1.153]
  107166719: phosphatidylinositol 3-kinase regulatory subunit gamma-like [K02649]
  107169693: phosphatidylinositol 3-kinase regulatory subunit gamma-like [K02649]
  Akt (107167157): RAC serine/threonine-protein kinase [K04456; EC 2.7.11.1]
  107168960: uncharacterized protein LOC107168960 [K08041; EC 4.6.1.1]
  Ac76E (107167195): adenylate cyclase type 2 [K08042; EC 4.6.1.1]
  Ac3 (107161386): adenylate cyclase type 3 [K08043; EC 4.6.1.1]
  107169163: adenylate cyclase type 5-like [K08045; EC 4.6.1.1]
  Ac78C (107163062): adenylate cyclase type 6-like [K08048; EC 4.6.1.1]
  Pka-C1 (107166458): cAMP-dependent protein kinase catalytic subunit [K04345; EC 2.7.11.11]
  107166698: cAMP-dependent protein kinase catalytic subunit beta-like [K04345; EC 2.7.11.11]
  107173985: cAMP-dependent protein kinase catalytic subunit beta-like [K04345; EC 2.7.11.11]
  foxo (107165145): forkhead box protein O [K09408]
  Sod2 (107169243): superoxide dismutase [Mn], mitochondrial [K04564; EC 1.15.1.1]
  Cat (107161908): catalase [K03781; EC 1.11.1.6]
  Atg5 (107165855): autophagy protein 5 [K08339]
  AMPKalpha (107165577): 5'-AMP-activated protein kinase catalytic subunit alpha-2 [K07198; EC 2.7.11.31]
  alc (107170076): 5'-AMP-activated protein kinase subunit beta-1 [K07199]
  mTor (107162479): LOW QUALITY PROTEIN: serine/threonine-protein kinase mTOR-like [K07203; EC 2.7.11.1]
  raptor (107168561): regulatory-associated protein of mTOR [K07204]
  107172741: ribosomal protein S6 kinase beta-2-like [K04688; EC 2.7.11.1]
  107171649: NAD-dependent histone deacetylase Sir2-like [K11411; EC 2.3.1.286]
  107165315: superoxide dismutase [Cu-Zn] 1 [K04565; EC 1.15.1.1]
  107163219: heat shock 70 kDa protein cognate 4 [K03283]
  107163583: heat shock 70 kDa protein cognate 4-like [K03283]
  107163650: heat shock protein 70 A1-like [K03283]
  107167443: heat shock protein 70 B2-like [K03283]
  107167510: heat shock protein 70 A1-like [K03283]
  107168869: heat shock protein 68-like [K03283]
  107169808: heat shock protein 68-like [K03283]
  107172656: heat shock protein 70 B2-like [K03283]
  l(2)efl (107172057): protein lethal(2)essential for life-like [K09542]
  HDAC1 (107164123): histone deacetylase Rpd3 [K06067; EC 3.5.1.98]
  107161798: fork head domain-containing protein crocodile-like [K08035]
  107166567: caseinolytic peptidase B protein homolog [K03695]

Name of this pathway: Longevity regulating pathway - multiple species - Diuraphis noxia (Russian wheat aphid)
KEGG pathway dnx04213
Class: Organismal Systems > Aging
